SapurV1A.0001s2050 targets
Salix purpurea, PlantRegMap

Method: promoter scan with the factor's binding motif, no further support

Genes with the motif in their promoter (1372):
SapurV1A.0072s0640, SapurV1A.0009s1350, SapurV1A.0449s0140, SapurV1A.1034s0090, SapurV1A.0258s0160, SapurV1A.0222s0130, SapurV1A.0677s0060, SapurV1A.0569s0040, SapurV1A.0137s0180, SapurV1A.1025s0010, SapurV1A.0481s0050, SapurV1A.0067s0240, SapurV1A.0093s0410, SapurV1A.3693s0010, SapurV1A.0027s0670, SapurV1A.2084s0010, SapurV1A.0202s0360, SapurV1A.0611s0160, SapurV1A.2256s0010, SapurV1A.0229s0320, SapurV1A.0007s1000, SapurV1A.0081s0060, SapurV1A.2746s0020, SapurV1A.0862s0150, SapurV1A.0531s0120,
SapurV1A.0059s0380, SapurV1A.0041s0850, SapurV1A.0805s0010, SapurV1A.5545s0010, SapurV1A.0665s0070, SapurV1A.0306s0280, SapurV1A.1459s0050, SapurV1A.0001s2730, SapurV1A.0099s0370, SapurV1A.0334s0050, SapurV1A.0058s0690, SapurV1A.2517s0010, SapurV1A.0020s0220, SapurV1A.1286s0030, SapurV1A.1372s0030, SapurV1A.0022s0430, SapurV1A.1047s0050, SapurV1A.0255s0230, SapurV1A.0505s0020, SapurV1A.0180s0500, SapurV1A.0062s0360, SapurV1A.0251s0190, SapurV1A.1804s0040, SapurV1A.0521s0090, SapurV1A.0637s0060,
SapurV1A.0264s0240, SapurV1A.0962s0020, SapurV1A.0060s0030, SapurV1A.0125s0420, SapurV1A.0197s0070, SapurV1A.0592s0090, SapurV1A.0068s0400, SapurV1A.0169s0140, SapurV1A.0268s0080, SapurV1A.0555s0090, SapurV1A.1150s0180, SapurV1A.1175s0020, SapurV1A.0160s0180, SapurV1A.1299s0010, SapurV1A.0339s0160, SapurV1A.0381s0220, SapurV1A.0022s0180, SapurV1A.3397s0020, SapurV1A.4114s0010, SapurV1A.0289s0140, SapurV1A.0074s0050, SapurV1A.0887s0040, SapurV1A.0815s0020, SapurV1A.0186s0260, SapurV1A.0264s0250,
SapurV1A.0806s0210, SapurV1A.1078s0040, SapurV1A.0034s0620, SapurV1A.0007s0080, SapurV1A.0632s0160, SapurV1A.0217s0190, SapurV1A.0573s0140, SapurV1A.0081s0290, SapurV1A.1365s0050, SapurV1A.1123s0030, SapurV1A.0397s0120, SapurV1A.0384s0290, SapurV1A.0001s1750, SapurV1A.0001s2180, SapurV1A.2516s0040, SapurV1A.0469s0060, SapurV1A.4443s0010, SapurV1A.0021s0190, SapurV1A.0057s0250, SapurV1A.0216s0340, SapurV1A.0478s0030, SapurV1A.0134s0280, SapurV1A.1009s0060, SapurV1A.0007s1080, SapurV1A.0012s0670,
SapurV1A.0786s0020, SapurV1A.0706s0220, SapurV1A.0165s0160, SapurV1A.0824s0100, SapurV1A.0533s0240, SapurV1A.0017s0360, SapurV1A.0395s0080, SapurV1A.1142s0070, SapurV1A.0736s0080, SapurV1A.1325s0040, SapurV1A.0122s0160, SapurV1A.0005s0540, SapurV1A.0059s0250, SapurV1A.0050s0040, SapurV1A.2981s0010, SapurV1A.2624s0010, SapurV1A.0915s0070, SapurV1A.0108s0140, SapurV1A.0319s0130, SapurV1A.0762s0070, SapurV1A.0367s0240, SapurV1A.0099s0440, SapurV1A.0006s0850, SapurV1A.0010s0520, SapurV1A.2005s0060,
SapurV1A.0317s0010, SapurV1A.0349s0140, SapurV1A.4845s0010, SapurV1A.2739s0020, SapurV1A.1320s0070, SapurV1A.0418s0020, SapurV1A.1152s0120, SapurV1A.5869s0010, SapurV1A.0093s0430, SapurV1A.0064s0070, SapurV1A.0006s0810, SapurV1A.1730s0040, SapurV1A.1065s0020, SapurV1A.2356s0060, SapurV1A.5165s0010, SapurV1A.0464s0190, SapurV1A.0163s0050, SapurV1A.1242s0050, SapurV1A.0176s0070, SapurV1A.0975s0060, SapurV1A.0286s0090, SapurV1A.0079s0480, SapurV1A.4061s0020, SapurV1A.0052s0230, SapurV1A.0617s0010,
SapurV1A.2110s0010, SapurV1A.0233s0190, SapurV1A.1242s0040, SapurV1A.0072s0470, SapurV1A.0071s0560, SapurV1A.0390s0250, SapurV1A.0323s0010, SapurV1A.0495s0050, SapurV1A.0132s0110, SapurV1A.1638s0070, SapurV1A.0909s0140, SapurV1A.0372s0250, SapurV1A.0557s0130, SapurV1A.1148s0090, SapurV1A.0848s0060, SapurV1A.0192s0080, SapurV1A.3345s0010, SapurV1A.2094s0040, SapurV1A.0090s0250, SapurV1A.0919s0010, SapurV1A.1789s0010, SapurV1A.3392s0020, SapurV1A.0220s0030, SapurV1A.0264s0260, SapurV1A.0448s0070,
SapurV1A.0203s0300, SapurV1A.0462s0110, SapurV1A.0038s0610, SapurV1A.0345s0290, SapurV1A.0405s0200, SapurV1A.0069s0120, SapurV1A.0248s0400, SapurV1A.0832s0040, SapurV1A.1131s0030, SapurV1A.0036s0140, SapurV1A.0019s0050, SapurV1A.0149s0030, SapurV1A.0155s0170, SapurV1A.0293s0200, SapurV1A.0005s0900, SapurV1A.0618s0160, SapurV1A.5760s0010, SapurV1A.0032s0080, SapurV1A.0310s0180, SapurV1A.0521s0050, SapurV1A.0015s0740, SapurV1A.0245s0080, SapurV1A.0056s0060, SapurV1A.0191s0260, SapurV1A.0406s0130,
SapurV1A.0365s0200, SapurV1A.0342s0160, SapurV1A.3252s0020, SapurV1A.0861s0130, SapurV1A.0025s0490, SapurV1A.1677s0010, SapurV1A.0706s0130, SapurV1A.0815s0050, SapurV1A.0716s0040, SapurV1A.0846s0100, SapurV1A.0072s0070, SapurV1A.0093s0230, SapurV1A.0187s0230, SapurV1A.0001s1780, SapurV1A.0954s0090, SapurV1A.1523s0010, SapurV1A.1197s0140, SapurV1A.1736s0050, SapurV1A.3253s0010, SapurV1A.0001s1210, SapurV1A.0163s0260, SapurV1A.0962s0140, SapurV1A.1151s0120, SapurV1A.2866s0010, SapurV1A.0775s0050,
SapurV1A.0228s0160, SapurV1A.0009s0130, SapurV1A.1000s0100, SapurV1A.0607s0190, SapurV1A.0740s0010, SapurV1A.0312s0030, SapurV1A.0957s0110, SapurV1A.0406s0040, SapurV1A.0279s0330, SapurV1A.0043s0590, SapurV1A.1730s0070, SapurV1A.0188s0110, SapurV1A.0857s0240, SapurV1A.0364s0010, SapurV1A.1123s0040, SapurV1A.0989s0060, SapurV1A.0155s0040, SapurV1A.0768s0040, SapurV1A.1520s0040, SapurV1A.0014s0450, SapurV1A.0691s0170, SapurV1A.1334s0040, SapurV1A.2352s0030, SapurV1A.0476s0220, SapurV1A.0158s0140,
SapurV1A.2664s0010, SapurV1A.2353s0020, SapurV1A.0933s0110, SapurV1A.2412s0030, SapurV1A.1578s0040, SapurV1A.0052s0180, SapurV1A.0014s0210, SapurV1A.2385s0030, SapurV1A.0106s0130, SapurV1A.0481s0080, SapurV1A.1120s0020, SapurV1A.0091s0370, SapurV1A.0019s0880, SapurV1A.1820s0050, SapurV1A.0645s0120, SapurV1A.0466s0160, SapurV1A.0230s0220, SapurV1A.0095s0520, SapurV1A.1243s0020, SapurV1A.6053s0010, SapurV1A.0170s0010, SapurV1A.1339s0060, SapurV1A.0919s0130, SapurV1A.0165s0060, SapurV1A.0004s0260,
SapurV1A.0833s0010, SapurV1A.1603s0030, SapurV1A.0235s0190, SapurV1A.1412s0110, SapurV1A.3758s0010, SapurV1A.0012s0590, SapurV1A.1775s0040, SapurV1A.0106s0220, SapurV1A.0086s0640, SapurV1A.0145s0340, SapurV1A.3362s0040, SapurV1A.0848s0020, SapurV1A.0034s0350, SapurV1A.1405s0020, SapurV1A.0478s0210, SapurV1A.0005s0060, SapurV1A.0051s0450, SapurV1A.0313s0130, SapurV1A.0428s0060, SapurV1A.0219s0470, SapurV1A.0761s0110, SapurV1A.0202s0430, SapurV1A.0997s0050, SapurV1A.1623s0010, SapurV1A.0365s0030,
SapurV1A.4146s0010, SapurV1A.1240s0030, SapurV1A.0608s0080, SapurV1A.0039s0270, SapurV1A.0994s0070, SapurV1A.0078s0250, SapurV1A.0146s0130, SapurV1A.0132s0180, SapurV1A.1545s0050, SapurV1A.1065s0100, SapurV1A.0464s0230, SapurV1A.1227s0040, SapurV1A.0923s0150, SapurV1A.0312s0080, SapurV1A.1107s0020, SapurV1A.2490s0010, SapurV1A.0662s0190, SapurV1A.0007s0040, SapurV1A.0393s0080, SapurV1A.1520s0030, SapurV1A.0166s0440, SapurV1A.0175s0100, SapurV1A.0819s0020, SapurV1A.1089s0020, SapurV1A.1207s0030,
SapurV1A.0042s0250, SapurV1A.0181s0080, SapurV1A.0667s0230, SapurV1A.0052s0760, SapurV1A.0588s0100, SapurV1A.0369s0400, SapurV1A.0218s0480, SapurV1A.0186s0550, SapurV1A.1656s0030, SapurV1A.1365s0120, SapurV1A.1540s0090, SapurV1A.3758s0020, SapurV1A.0009s0740, SapurV1A.0068s0060, SapurV1A.1738s0030, SapurV1A.0005s0310, SapurV1A.0225s0200, SapurV1A.0404s0200, SapurV1A.0196s0050, SapurV1A.0637s0050, SapurV1A.1156s0040, SapurV1A.1106s0040, SapurV1A.0660s0010, SapurV1A.0120s0120, SapurV1A.0067s0420,
SapurV1A.0390s0220, SapurV1A.0532s0220, SapurV1A.0347s0240, SapurV1A.0277s0250, SapurV1A.0336s0090, SapurV1A.1088s0040, SapurV1A.0554s0270, SapurV1A.0655s0130, SapurV1A.0040s0570, SapurV1A.1306s0040, SapurV1A.0695s0040, SapurV1A.0042s0500, SapurV1A.0761s0050, SapurV1A.0499s0100, SapurV1A.0040s0180, SapurV1A.0251s0030, SapurV1A.0005s0080, SapurV1A.0340s0120, SapurV1A.1016s0070, SapurV1A.1738s0040, SapurV1A.0167s0300, SapurV1A.0170s0110, SapurV1A.0104s0340, SapurV1A.0172s0050, SapurV1A.1414s0080,
SapurV1A.0084s0550, SapurV1A.0009s0750, SapurV1A.0262s0040, SapurV1A.0001s1000, SapurV1A.1118s0040, SapurV1A.1190s0030, SapurV1A.0393s0250, SapurV1A.0322s0130, SapurV1A.0654s0070, SapurV1A.0446s0110, SapurV1A.0768s0030, SapurV1A.0389s0320, SapurV1A.0618s0050, SapurV1A.0350s0070, SapurV1A.0218s0230, SapurV1A.0453s0190, SapurV1A.0039s0260, SapurV1A.0139s0390, SapurV1A.0458s0190, SapurV1A.0584s0020, SapurV1A.2236s0010, SapurV1A.0147s0400, SapurV1A.0042s0460, SapurV1A.1075s0030, SapurV1A.2463s0030,
SapurV1A.0802s0100, SapurV1A.0348s0240, SapurV1A.0757s0170, SapurV1A.2011s0010, SapurV1A.4043s0010, SapurV1A.0321s0330, SapurV1A.1809s0050, SapurV1A.0179s0190, SapurV1A.0266s0240, SapurV1A.0688s0030, SapurV1A.1245s0060, SapurV1A.0506s0160, SapurV1A.0948s0090, SapurV1A.0216s0210, SapurV1A.0015s0350, SapurV1A.0004s0070, SapurV1A.0072s0410, SapurV1A.0480s0140, SapurV1A.0091s0200, SapurV1A.0013s0740, SapurV1A.0090s0360, SapurV1A.1229s0100, SapurV1A.0392s0240, SapurV1A.0075s0020, SapurV1A.0817s0070,
SapurV1A.0016s0010, SapurV1A.0978s0040, SapurV1A.1919s0010, SapurV1A.2543s0010, SapurV1A.1555s0060, SapurV1A.0017s0570, SapurV1A.1002s0090, SapurV1A.0147s0070, SapurV1A.0001s0180, SapurV1A.1443s0040, SapurV1A.2448s0020, SapurV1A.0737s0080, SapurV1A.3526s0010, SapurV1A.0239s0300, SapurV1A.0286s0030, SapurV1A.0106s0260, SapurV1A.0018s0630, SapurV1A.0265s0140, SapurV1A.0954s0080, SapurV1A.2008s0030, SapurV1A.0230s0100, SapurV1A.0425s0250, SapurV1A.0063s0440, SapurV1A.1016s0030, SapurV1A.1506s0070,
SapurV1A.3403s0010, SapurV1A.0500s0200, SapurV1A.0392s0080, SapurV1A.0507s0210, SapurV1A.0927s0090, SapurV1A.0236s0470, SapurV1A.0162s0210, SapurV1A.0266s0450, SapurV1A.0285s0290, SapurV1A.1463s0040, SapurV1A.0712s0100, SapurV1A.0429s0180, SapurV1A.0177s0300, SapurV1A.1164s0090, SapurV1A.0294s0110, SapurV1A.0648s0060, SapurV1A.0107s0280, SapurV1A.1412s0100, SapurV1A.0285s0070, SapurV1A.0714s0060, SapurV1A.0010s1210, SapurV1A.0123s0320, SapurV1A.0191s0360, SapurV1A.0263s0320, SapurV1A.0004s1060,
SapurV1A.0128s0010, SapurV1A.0338s0200, SapurV1A.0104s0360, SapurV1A.0140s0220, SapurV1A.0390s0150, SapurV1A.2663s0010, SapurV1A.0276s0250, SapurV1A.0588s0090, SapurV1A.0016s0070, SapurV1A.0048s0120, SapurV1A.1668s0060, SapurV1A.0662s0150, SapurV1A.0723s0090, SapurV1A.0900s0040, SapurV1A.0532s0140, SapurV1A.0052s0690, SapurV1A.0574s0090, SapurV1A.2415s0040, SapurV1A.0617s0080, SapurV1A.0559s0060, SapurV1A.0865s0130, SapurV1A.0114s0020, SapurV1A.0199s0010, SapurV1A.0052s0730, SapurV1A.0400s0160,
SapurV1A.0594s0100, SapurV1A.0549s0100, SapurV1A.4115s0020, SapurV1A.0010s0140, SapurV1A.0191s0210, SapurV1A.0410s0060, SapurV1A.0292s0140, SapurV1A.0710s0070, SapurV1A.5411s0010, SapurV1A.0382s0190, SapurV1A.0973s0030, SapurV1A.5492s0010, SapurV1A.0042s0440, SapurV1A.2780s0020, SapurV1A.2128s0010, SapurV1A.0094s0170, SapurV1A.0077s0190, SapurV1A.0013s0720, SapurV1A.1900s0020, SapurV1A.0528s0020, SapurV1A.0480s0060, SapurV1A.2926s0020, SapurV1A.0010s0720, SapurV1A.0917s0110, SapurV1A.0354s0210,
SapurV1A.0020s0700, SapurV1A.0735s0020, SapurV1A.0068s0730, SapurV1A.0133s0110, SapurV1A.1356s0020, SapurV1A.0036s1190, SapurV1A.0661s0060, SapurV1A.0307s0090, SapurV1A.0020s0450, SapurV1A.1077s0010, SapurV1A.0302s0280, SapurV1A.0047s0180, SapurV1A.0142s0080, SapurV1A.0294s0170, SapurV1A.0001s0970, SapurV1A.0835s0050, SapurV1A.0287s0270, SapurV1A.0406s0020, SapurV1A.4677s0010, SapurV1A.0202s0350, SapurV1A.0122s0110, SapurV1A.0057s0630, SapurV1A.0761s0140, SapurV1A.0135s0380, SapurV1A.0009s1280,
SapurV1A.1344s0040, SapurV1A.0243s0470, SapurV1A.0298s0330, SapurV1A.0070s0150, SapurV1A.0260s0310, SapurV1A.0005s0830, SapurV1A.0199s0280, SapurV1A.0259s0270, SapurV1A.0140s0120, SapurV1A.0843s0050, SapurV1A.0309s0190, SapurV1A.0607s0180, SapurV1A.0011s0050, SapurV1A.0853s0060, SapurV1A.0072s0700, SapurV1A.2268s0010, SapurV1A.0384s0060, SapurV1A.0056s0160, SapurV1A.0783s0070, SapurV1A.0114s0520, SapurV1A.0277s0040, SapurV1A.0150s0120, SapurV1A.0225s0290, SapurV1A.0213s0330, SapurV1A.0023s0820,
SapurV1A.4644s0010, SapurV1A.0092s0140, SapurV1A.0374s0260, SapurV1A.0501s0140, SapurV1A.1423s0010, SapurV1A.1886s0010, SapurV1A.4259s0020, SapurV1A.0061s0170, SapurV1A.2871s0020, SapurV1A.0027s0330, SapurV1A.2398s0010, SapurV1A.0110s0210, SapurV1A.0569s0030, SapurV1A.0460s0090, SapurV1A.0266s0330, SapurV1A.0038s0870, SapurV1A.0252s0060, SapurV1A.0174s0300, SapurV1A.0846s0210, SapurV1A.0363s0150, SapurV1A.0068s0110, SapurV1A.1064s0010, SapurV1A.2843s0020, SapurV1A.0755s0100, SapurV1A.0006s0750,
SapurV1A.0007s0880, SapurV1A.0090s0730, SapurV1A.0143s0270, SapurV1A.0076s0260, SapurV1A.0354s0140, SapurV1A.0004s0830, SapurV1A.1801s0040, SapurV1A.1321s0030, SapurV1A.1701s0060, SapurV1A.0708s0020, SapurV1A.0011s0840, SapurV1A.1519s0050, SapurV1A.0048s0200, SapurV1A.0002s0750, SapurV1A.3078s0030, SapurV1A.1464s0110, SapurV1A.0038s0560, SapurV1A.1185s0020, SapurV1A.2396s0010, SapurV1A.0729s0240, SapurV1A.1129s0030, SapurV1A.0938s0010, SapurV1A.0531s0070, SapurV1A.0069s0030, SapurV1A.0951s0040,
SapurV1A.0631s0090, SapurV1A.0921s0050, SapurV1A.0053s0480, SapurV1A.0116s0140, SapurV1A.0036s1150, SapurV1A.0587s0030, SapurV1A.1386s0010, SapurV1A.0032s0020, SapurV1A.1584s0040, SapurV1A.0072s0240, SapurV1A.0010s0170, SapurV1A.0178s0160, SapurV1A.0163s0500, SapurV1A.0690s0210, SapurV1A.1463s0030, SapurV1A.0106s0160, SapurV1A.0754s0130, SapurV1A.2495s0020, SapurV1A.2526s0010, SapurV1A.0175s0020, SapurV1A.1662s0030, SapurV1A.0224s0180, SapurV1A.0050s0370, SapurV1A.1103s0040, SapurV1A.0359s0020,
SapurV1A.1801s0030, SapurV1A.1719s0050, SapurV1A.0267s0330, SapurV1A.0222s0450, SapurV1A.0098s0050, SapurV1A.0126s0210, SapurV1A.0095s0390, SapurV1A.0784s0080, SapurV1A.0117s0270, SapurV1A.0785s0040, SapurV1A.0092s0480, SapurV1A.0543s0250, SapurV1A.0508s0210, SapurV1A.1683s0020, SapurV1A.1749s0020, SapurV1A.5238s0020, SapurV1A.0224s0210, SapurV1A.0773s0150, SapurV1A.2968s0020, SapurV1A.0684s0010, SapurV1A.0543s0180, SapurV1A.1694s0090, SapurV1A.0006s1050, SapurV1A.0113s0180, SapurV1A.4026s0010,
SapurV1A.1064s0090, SapurV1A.0507s0160, SapurV1A.1334s0030, SapurV1A.0294s0120, SapurV1A.0058s0140, SapurV1A.0354s0100, SapurV1A.0591s0060, SapurV1A.0464s0050, SapurV1A.2045s0040, SapurV1A.0362s0040, SapurV1A.0008s0970, SapurV1A.0103s0030, SapurV1A.0036s0430, SapurV1A.0093s0610, SapurV1A.0761s0060, SapurV1A.1161s0020, SapurV1A.0088s0540, SapurV1A.3168s0010, SapurV1A.0444s0240, SapurV1A.0287s0260, SapurV1A.0316s0160, SapurV1A.0572s0010, SapurV1A.1244s0010, SapurV1A.1687s0030, SapurV1A.0051s0490,
SapurV1A.0478s0050, SapurV1A.2182s0010, SapurV1A.0231s0130, SapurV1A.0420s0320, SapurV1A.1285s0100, SapurV1A.0573s0050, SapurV1A.0186s0560, SapurV1A.0274s0050, SapurV1A.0703s0090, SapurV1A.0819s0070, SapurV1A.0016s0150, SapurV1A.0001s0690, SapurV1A.0076s0230, SapurV1A.0416s0130, SapurV1A.0124s0100, SapurV1A.1151s0030, SapurV1A.0014s0200, SapurV1A.1313s0120, SapurV1A.0088s0140, SapurV1A.0394s0050, SapurV1A.2490s0020, SapurV1A.0134s0160, SapurV1A.1790s0050, SapurV1A.0053s0240, SapurV1A.0672s0090,
SapurV1A.0041s0260, SapurV1A.0053s0250, SapurV1A.1292s0050, SapurV1A.0093s0250, SapurV1A.1499s0050, SapurV1A.0004s1290, SapurV1A.0018s0770, SapurV1A.0106s0400, SapurV1A.0041s0760, SapurV1A.1739s0030, SapurV1A.2470s0010, SapurV1A.0001s0700, SapurV1A.0048s0340, SapurV1A.0297s0090, SapurV1A.1942s0030, SapurV1A.0862s0250, SapurV1A.0564s0090, SapurV1A.0009s1200, SapurV1A.0321s0370, SapurV1A.0205s0340, SapurV1A.2240s0020, SapurV1A.0577s0290, SapurV1A.1146s0030, SapurV1A.0032s0010, SapurV1A.0408s0030,
SapurV1A.0081s0200, SapurV1A.0037s0390, SapurV1A.1506s0040, SapurV1A.0052s0570, SapurV1A.0174s0220, SapurV1A.0289s0390, SapurV1A.1409s0070, SapurV1A.0669s0040, SapurV1A.3456s0010, SapurV1A.1150s0150, SapurV1A.0010s0450, SapurV1A.3847s0010, SapurV1A.0739s0200, SapurV1A.0954s0070, SapurV1A.0188s0200, SapurV1A.2101s0020, SapurV1A.0477s0150, SapurV1A.0175s0010, SapurV1A.0846s0180, SapurV1A.5367s0010, SapurV1A.0375s0170, SapurV1A.0731s0120, SapurV1A.5414s0010, SapurV1A.0586s0160, SapurV1A.0003s0570,
SapurV1A.1253s0110, SapurV1A.0810s0090, SapurV1A.0699s0200, SapurV1A.0118s0370, SapurV1A.0194s0300, SapurV1A.0394s0230, SapurV1A.0166s0180, SapurV1A.0056s0710, SapurV1A.0406s0030, SapurV1A.0960s0090, SapurV1A.0163s0190, SapurV1A.4200s0010, SapurV1A.0116s0240, SapurV1A.0194s0140, SapurV1A.1807s0040, SapurV1A.0739s0170, SapurV1A.0195s0310, SapurV1A.2367s0010, SapurV1A.1899s0050, SapurV1A.0559s0270, SapurV1A.0178s0050, SapurV1A.0169s0190, SapurV1A.0570s0070, SapurV1A.0043s0410, SapurV1A.0013s0810,
SapurV1A.0019s0480, SapurV1A.0757s0080, SapurV1A.0321s0310, SapurV1A.0574s0100, SapurV1A.0067s0020, SapurV1A.0112s0140, SapurV1A.3131s0010, SapurV1A.0154s0060, SapurV1A.0679s0030, SapurV1A.0456s0320, SapurV1A.0923s0060, SapurV1A.0500s0090, SapurV1A.0050s0500, SapurV1A.0120s0130, SapurV1A.4234s0010, SapurV1A.0064s0110, SapurV1A.0072s0440, SapurV1A.0267s0090, SapurV1A.0281s0350, SapurV1A.0458s0240, SapurV1A.0581s0070, SapurV1A.0319s0170, SapurV1A.1092s0030, SapurV1A.2163s0040, SapurV1A.0006s0080,
SapurV1A.0614s0130, SapurV1A.0180s0080, SapurV1A.0094s0590, SapurV1A.1050s0050, SapurV1A.0573s0090, SapurV1A.2077s0020, SapurV1A.0278s0350, SapurV1A.0331s0040, SapurV1A.0018s0600, SapurV1A.3072s0020, SapurV1A.4013s0010, SapurV1A.0888s0150, SapurV1A.0134s0330, SapurV1A.0157s0150, SapurV1A.0298s0040, SapurV1A.0024s0860, SapurV1A.0918s0050, SapurV1A.0201s0120, SapurV1A.0216s0280, SapurV1A.4558s0010, SapurV1A.0056s0240, SapurV1A.0052s0090, SapurV1A.0053s0550, SapurV1A.0710s0060, SapurV1A.0364s0280,
SapurV1A.0849s0020, SapurV1A.0020s0350, SapurV1A.0845s0010, SapurV1A.2292s0070, SapurV1A.3347s0010, SapurV1A.0348s0200, SapurV1A.0012s0240, SapurV1A.0369s0430, SapurV1A.2011s0030, SapurV1A.0084s0110, SapurV1A.0806s0150, SapurV1A.0869s0020, SapurV1A.0281s0030, SapurV1A.0303s0010, SapurV1A.0337s0050, SapurV1A.2217s0030, SapurV1A.0064s0360, SapurV1A.1104s0070, SapurV1A.0608s0090, SapurV1A.0161s0030, SapurV1A.0106s0350, SapurV1A.0633s0140, SapurV1A.1723s0040, SapurV1A.0151s0220, SapurV1A.0062s0400,
SapurV1A.0267s0010, SapurV1A.1917s0020, SapurV1A.0930s0070, SapurV1A.0035s0730, SapurV1A.0088s0760, SapurV1A.0024s0180, SapurV1A.0617s0050, SapurV1A.0478s0120, SapurV1A.1209s0010, SapurV1A.0114s0330, SapurV1A.0186s0310, SapurV1A.0145s0110, SapurV1A.0708s0030, SapurV1A.0032s0140, SapurV1A.1258s0040, SapurV1A.0024s0450, SapurV1A.1442s0040, SapurV1A.0130s0160, SapurV1A.0691s0030, SapurV1A.0789s0030, SapurV1A.0398s0130, SapurV1A.0177s0160, SapurV1A.1159s0070, SapurV1A.0229s0070, SapurV1A.0879s0090,
SapurV1A.0064s0040, SapurV1A.2032s0020, SapurV1A.0933s0050, SapurV1A.0365s0100, SapurV1A.0727s0150, SapurV1A.0210s0040, SapurV1A.0207s0200, SapurV1A.0822s0110, SapurV1A.0190s0230, SapurV1A.0010s0090, SapurV1A.1972s0020, SapurV1A.0083s0420, SapurV1A.1924s0010, SapurV1A.1551s0050, SapurV1A.0042s0580, SapurV1A.1845s0010, SapurV1A.1506s0090, SapurV1A.5445s0010, SapurV1A.0117s0360, SapurV1A.0047s0010, SapurV1A.0089s0660, SapurV1A.0099s0270, SapurV1A.1649s0010, SapurV1A.0463s0150, SapurV1A.0382s0200,
SapurV1A.4430s0010, SapurV1A.0038s0310, SapurV1A.0775s0200, SapurV1A.1549s0100, SapurV1A.0142s0230, SapurV1A.0115s0020, SapurV1A.1271s0120, SapurV1A.0173s0340, SapurV1A.0902s0030, SapurV1A.0041s0160, SapurV1A.0397s0020, SapurV1A.1258s0080, SapurV1A.0452s0060, SapurV1A.0095s0560, SapurV1A.0054s0630, SapurV1A.0264s0270, SapurV1A.0707s0090, SapurV1A.0042s0530, SapurV1A.0164s0520, SapurV1A.0038s0470, SapurV1A.0074s0170, SapurV1A.0985s0170, SapurV1A.0670s0160, SapurV1A.0047s0650, SapurV1A.0776s0120,
SapurV1A.0172s0180, SapurV1A.0081s0580, SapurV1A.0120s0270, SapurV1A.0539s0010, SapurV1A.2345s0030, SapurV1A.2071s0010, SapurV1A.0805s0140, SapurV1A.0002s0720, SapurV1A.0327s0090, SapurV1A.1420s0050, SapurV1A.0102s0100, SapurV1A.0949s0040, SapurV1A.0162s0390, SapurV1A.0895s0070, SapurV1A.0800s0060, SapurV1A.0187s0190, SapurV1A.0109s0100, SapurV1A.0187s0080, SapurV1A.0196s0180, SapurV1A.3061s0020, SapurV1A.0181s0230, SapurV1A.0875s0040, SapurV1A.0726s0130, SapurV1A.0054s0480, SapurV1A.0039s0530,
SapurV1A.0420s0290, SapurV1A.1058s0080, SapurV1A.0824s0090, SapurV1A.0194s0050, SapurV1A.0073s0310, SapurV1A.0035s0440, SapurV1A.0078s0490, SapurV1A.1078s0100, SapurV1A.0178s0040, SapurV1A.0134s0290, SapurV1A.0977s0050, SapurV1A.0025s0420, SapurV1A.0557s0230, SapurV1A.0516s0100, SapurV1A.0038s0420, SapurV1A.1363s0020, SapurV1A.0504s0240, SapurV1A.0102s0120, SapurV1A.1276s0070, SapurV1A.0673s0030, SapurV1A.0627s0080, SapurV1A.1661s0010, SapurV1A.0540s0090, SapurV1A.1205s0030, SapurV1A.0023s0420,
SapurV1A.2021s0010, SapurV1A.2664s0030, SapurV1A.0054s0390, SapurV1A.0612s0070, SapurV1A.0017s0890, SapurV1A.0720s0150, SapurV1A.0006s0390, SapurV1A.0530s0130, SapurV1A.1334s0010, SapurV1A.0733s0150, SapurV1A.0017s0870, SapurV1A.0111s0310, SapurV1A.0442s0020, SapurV1A.0561s0180, SapurV1A.3951s0010, SapurV1A.1131s0020, SapurV1A.6501s0010, SapurV1A.0077s0600, SapurV1A.0137s0160, SapurV1A.3067s0010, SapurV1A.0650s0030, SapurV1A.1164s0010, SapurV1A.0124s0370, SapurV1A.0173s0170, SapurV1A.0035s0010,
SapurV1A.0130s0100, SapurV1A.0024s0140, SapurV1A.0021s0210, SapurV1A.0347s0130, SapurV1A.2115s0010, SapurV1A.1242s0060, SapurV1A.0974s0100, SapurV1A.0005s0530, SapurV1A.0021s0220, SapurV1A.0093s0340, SapurV1A.0150s0230, SapurV1A.1326s0040, SapurV1A.1859s0040, SapurV1A.2371s0020, SapurV1A.1249s0020, SapurV1A.0019s0040, SapurV1A.0301s0120, SapurV1A.0170s0130, SapurV1A.0243s0190, SapurV1A.1182s0040, SapurV1A.0779s0190, SapurV1A.0579s0110, SapurV1A.0061s0120, SapurV1A.0041s0450, SapurV1A.0470s0130,
SapurV1A.0782s0050, SapurV1A.0699s0150, SapurV1A.1668s0070, SapurV1A.0090s0560, SapurV1A.0106s0420, SapurV1A.0593s0090, SapurV1A.0115s0210, SapurV1A.0196s0070, SapurV1A.0928s0050, SapurV1A.0439s0130, SapurV1A.0186s0540, SapurV1A.0416s0100, SapurV1A.0712s0110, SapurV1A.0888s0030, SapurV1A.0706s0230, SapurV1A.0072s0520, SapurV1A.0714s0040, SapurV1A.0005s0680, SapurV1A.1387s0090, SapurV1A.0151s0080, SapurV1A.0175s0120, SapurV1A.0408s0210, SapurV1A.0173s0110, SapurV1A.0072s0650, SapurV1A.0045s0580,
SapurV1A.0397s0180, SapurV1A.0258s0290, SapurV1A.0296s0230, SapurV1A.1233s0080, SapurV1A.1506s0100, SapurV1A.4870s0010, SapurV1A.0666s0070, SapurV1A.4442s0010, SapurV1A.2664s0040, SapurV1A.0670s0220, SapurV1A.0058s0610, SapurV1A.0080s0290, SapurV1A.0434s0030, SapurV1A.0400s0120, SapurV1A.0252s0320, SapurV1A.0184s0240, SapurV1A.4366s0020, SapurV1A.1436s0080, SapurV1A.0279s0390, SapurV1A.0463s0160, SapurV1A.0701s0190, SapurV1A.2174s0010, SapurV1A.0189s0280, SapurV1A.1657s0080, SapurV1A.3632s0010,
SapurV1A.0180s0130, SapurV1A.0962s0010, SapurV1A.0010s0510, SapurV1A.0025s0790, SapurV1A.0970s0080, SapurV1A.5938s0010, SapurV1A.0728s0040, SapurV1A.0496s0030, SapurV1A.0041s0560, SapurV1A.0133s0460, SapurV1A.0024s0190, SapurV1A.0027s0950, SapurV1A.0056s0090, SapurV1A.3189s0010, SapurV1A.4074s0010, SapurV1A.1835s0070, SapurV1A.0361s0030, SapurV1A.2728s0010, SapurV1A.3971s0010, SapurV1A.2395s0020, SapurV1A.0973s0100, SapurV1A.0807s0090, SapurV1A.0792s0010, SapurV1A.0068s0560, SapurV1A.0331s0080,
SapurV1A.0660s0170, SapurV1A.0580s0190, SapurV1A.0367s0030, SapurV1A.0055s0400, SapurV1A.0561s0160, SapurV1A.0649s0050, SapurV1A.3696s0010, SapurV1A.0444s0070, SapurV1A.0535s0030, SapurV1A.1323s0040, SapurV1A.0710s0190, SapurV1A.2017s0010, SapurV1A.6433s0010, SapurV1A.0496s0050, SapurV1A.0007s0990, SapurV1A.1069s0060, SapurV1A.0769s0190, SapurV1A.0834s0040, SapurV1A.0187s0410, SapurV1A.0432s0250, SapurV1A.0909s0130, SapurV1A.0216s0220, SapurV1A.0027s0400, SapurV1A.0057s0110, SapurV1A.3945s0020,
SapurV1A.0478s0200, SapurV1A.0080s0120, SapurV1A.0071s0300, SapurV1A.0690s0140, SapurV1A.0013s1110, SapurV1A.0464s0150, SapurV1A.0129s0260, SapurV1A.0213s0050, SapurV1A.0006s0760, SapurV1A.0641s0130, SapurV1A.0029s0160, SapurV1A.0871s0110, SapurV1A.2051s0010, SapurV1A.0236s0140, SapurV1A.0231s0040, SapurV1A.1245s0050, SapurV1A.1186s0010, SapurV1A.0340s0160, SapurV1A.1198s0010, SapurV1A.0384s0210, SapurV1A.0604s0270, SapurV1A.0386s0220, SapurV1A.0071s0590, SapurV1A.0020s0260, SapurV1A.0019s0800,
SapurV1A.0573s0240, SapurV1A.0017s0510, SapurV1A.0139s0260, SapurV1A.0045s0150, SapurV1A.0164s0050, SapurV1A.0561s0300, SapurV1A.0070s0420, SapurV1A.0006s1250, SapurV1A.1133s0050, SapurV1A.0016s0060, SapurV1A.1071s0070, SapurV1A.0632s0210, SapurV1A.0688s0040, SapurV1A.0073s0050, SapurV1A.0379s0240, SapurV1A.1303s0090, SapurV1A.0077s0590, SapurV1A.0975s0020, SapurV1A.0825s0160, SapurV1A.0987s0020, SapurV1A.1758s0020, SapurV1A.0168s0020, SapurV1A.0939s0050, SapurV1A.1939s0020, SapurV1A.1040s0020,
SapurV1A.0050s0590, SapurV1A.3015s0030, SapurV1A.0383s0050, SapurV1A.0064s0220, SapurV1A.0223s0020, SapurV1A.0035s0720, SapurV1A.0425s0270, SapurV1A.0740s0090, SapurV1A.0037s0080, SapurV1A.0638s0010, SapurV1A.1418s0050, SapurV1A.0023s0500, SapurV1A.0371s0250, SapurV1A.0017s0990, SapurV1A.2917s0010, SapurV1A.0036s0070, SapurV1A.0177s0130, SapurV1A.0007s0650, SapurV1A.0043s0400, SapurV1A.0001s0540, SapurV1A.1204s0050, SapurV1A.0840s0040, SapurV1A.0314s0180, SapurV1A.1044s0030, SapurV1A.0183s0330,
SapurV1A.2369s0020, SapurV1A.0096s0190, SapurV1A.0810s0060, SapurV1A.0200s0380, SapurV1A.0285s0300, SapurV1A.0401s0110, SapurV1A.0256s0150, SapurV1A.0195s0330, SapurV1A.0841s0010, SapurV1A.0920s0040, SapurV1A.0094s0620, SapurV1A.0007s1010, SapurV1A.0167s0250, SapurV1A.2069s0050, SapurV1A.0239s0090, SapurV1A.0476s0240, SapurV1A.0209s0020, SapurV1A.0056s0610, SapurV1A.0725s0020, SapurV1A.0158s0160, SapurV1A.1876s0030, SapurV1A.0164s0500, SapurV1A.0539s0230, SapurV1A.5914s0010, SapurV1A.0458s0150,
SapurV1A.0030s0210, SapurV1A.0643s0220, SapurV1A.0220s0450, SapurV1A.0056s0370, SapurV1A.0348s0170, SapurV1A.0727s0100, SapurV1A.0084s0130, SapurV1A.0382s0230, SapurV1A.1355s0170, SapurV1A.0032s0120, SapurV1A.0015s0510, SapurV1A.0669s0070, SapurV1A.0095s0580, SapurV1A.4311s0020, SapurV1A.0076s0310, SapurV1A.1734s0030, SapurV1A.0071s0180, SapurV1A.1221s0050, SapurV1A.0105s0140, SapurV1A.0515s0030, SapurV1A.0287s0020, SapurV1A.3003s0020, SapurV1A.4585s0010, SapurV1A.0759s0120, SapurV1A.0034s0190,
SapurV1A.0691s0180, SapurV1A.0062s0320, SapurV1A.0009s0220, SapurV1A.0615s0090, SapurV1A.0348s0250, SapurV1A.0112s0240, SapurV1A.0128s0490, SapurV1A.2148s0010, SapurV1A.0504s0160, SapurV1A.0107s0020, SapurV1A.0109s0090, SapurV1A.1370s0020, SapurV1A.1304s0020, SapurV1A.0854s0010, SapurV1A.1840s0020, SapurV1A.0554s0150, SapurV1A.0236s0370, SapurV1A.0100s0210, SapurV1A.2311s0030, SapurV1A.0004s0970, SapurV1A.1617s0030, SapurV1A.0959s0040, SapurV1A.0032s0220, SapurV1A.0056s0760, SapurV1A.1758s0040,
SapurV1A.3912s0010, SapurV1A.4713s0010, SapurV1A.1157s0020, SapurV1A.0578s0080, SapurV1A.0206s0180, SapurV1A.0377s0110, SapurV1A.0348s0120, SapurV1A.0184s0400, SapurV1A.0315s0170, SapurV1A.0177s0170, SapurV1A.0445s0160, SapurV1A.0028s0140, SapurV1A.4968s0020, SapurV1A.0788s0110, SapurV1A.0027s0450, SapurV1A.0038s0380, SapurV1A.0217s0200, SapurV1A.0811s0120, SapurV1A.1125s0010, SapurV1A.1114s0040, SapurV1A.0614s0140, SapurV1A.0039s0430, SapurV1A.0082s0070, SapurV1A.0034s0690, SapurV1A.0044s0700,
SapurV1A.0263s0340, SapurV1A.0312s0230, SapurV1A.0431s0020, SapurV1A.0593s0080, SapurV1A.0010s0360, SapurV1A.0158s0300, SapurV1A.0195s0010, SapurV1A.0720s0210, SapurV1A.0038s0430, SapurV1A.0085s0600, SapurV1A.0681s0130, SapurV1A.0373s0050, SapurV1A.0532s0080, SapurV1A.0163s0200, SapurV1A.2762s0030, SapurV1A.0249s0230, SapurV1A.3209s0030, SapurV1A.4174s0010, SapurV1A.0171s0250, SapurV1A.0001s1430, SapurV1A.0016s1240, SapurV1A.0557s0220, SapurV1A.0077s0550, SapurV1A.0559s0070, SapurV1A.0577s0260,
SapurV1A.0459s0250, SapurV1A.1207s0020, SapurV1A.1475s0030, SapurV1A.0356s0150, SapurV1A.0220s0010, SapurV1A.0395s0100, SapurV1A.1249s0030, SapurV1A.0582s0060, SapurV1A.0255s0250, SapurV1A.0594s0050, SapurV1A.1554s0030, SapurV1A.0441s0170, SapurV1A.0329s0090, SapurV1A.0348s0210, SapurV1A.0211s0020, SapurV1A.0233s0180, SapurV1A.3394s0010, SapurV1A.0066s0240, SapurV1A.0092s0560, SapurV1A.0345s0340, SapurV1A.2631s0050, SapurV1A.0485s0050
